Glutamine biosynthesis in Corallococcus coralloides DSM 2259

Genome GCF_000255295.1 (Myxococcota); 6 of 6 orthologous groups present.

- GdhA, Glutamate dehydrogenase (COG0334; EC 1.4.1.2;EC 1.4.1.4): COCOR_RS17865 (WP_237726654.1, 509 aa), COCOR_RS31970 (WP_014399186.1, 409 aa)
  L-glutamate + NAD(+) + H2O = 2-oxoglutarate + NH4(+) + NADH + H(+); L-glutamate + NADP(+) + H2O = 2-oxoglutarate + NH4(+) + NADPH + H(+)
- GlnA, Glutamine synthetase (COG0174; EC 6.3.1.2): COCOR_RS04140 (WP_014393676.1, 479 aa), COCOR_RS30585 (WP_014398908.1, 487 aa)
  L-glutamate + NH4(+) + ATP = L-glutamine + ADP + phosphate + H(+)
- GltB1, Glutamate synthase domain 1 (COG0067; EC 1.4.1.13): COCOR_RS04730 (WP_014393795.1, 1523 aa)
  2 L-glutamate + NADP(+) = L-glutamine + 2-oxoglutarate + NADPH + H(+)
- GltB2, Glutamate synthase domain 2 (COG0069; EC 1.4.1.13): COCOR_RS04730 (WP_014393795.1, 1523 aa)
  2 L-glutamate + NADP(+) = L-glutamine + 2-oxoglutarate + NADPH + H(+)
- GltB3, Glutamate synthase domain 3 (COG0070; EC 1.4.1.13): COCOR_RS04730 (WP_014393795.1, 1523 aa)
  2 L-glutamate + NADP(+) = L-glutamine + 2-oxoglutarate + NADPH + H(+)
- GltD, NADPH-dependent glutamate synthase small chain (COG0493; EC 1.4.1.13): COCOR_RS04725 (WP_014393794.1, 486 aa), COCOR_RS11110 (WP_014395061.1, 1259 aa)
  2 L-glutamate + NADP(+) = L-glutamine + 2-oxoglutarate + NADPH + H(+)
